# DNA damage response > homologous recombination repair (HR) > Smc5-Smc6 complex > NSE1-NSE3-NSE4 subcomplex > ubiquitin ligase component NSE1

Organism: Beta vulgaris subsp. vulgaris
Source: MapMan bin assignment (MapMan store resource 534)

Genes assigned to this bin (4):
bv8_192360_stkf, bv1_012780_xuas, bv7_171820_nkzn, bv8_191050_msor

Identifier: 14.3.4.2.2
Parent bin: DNA damage response > homologous recombination repair (HR) > Smc5-Smc6 complex > NSE1-NSE3-NSE4 subcomplex
